LPS lipid A biosynthesis in Photobacterium andalusiense

Class: Bacterial outer membrane biogenesis. Proteins placed by automatic annotation (unreviewed entries).

Member: UDP-N-acetylglucosamine diphosphorylase (EC 2.7.7.23); glucosamine-1-phosphate N-acetyltransferase (EC 2.3.1.157). Genes: glmU (PAND9192_03742, A0A1Y6MS14)
  N-acetyl-alpha-D-glucosamine 1-phosphate + UTP + H(+) = UDP-N-acetyl-alpha-D-glucosamine + diphosphate [RHEA:13509]
  alpha-D-glucosamine 1-phosphate + acetyl-CoA = N-acetyl-alpha-D-glucosamine 1-phosphate + CoA + H(+) [RHEA:13725]
Member: UDP-3-O-(3-hydroxymyristoyl)glucosamine N-acyltransferase (EC 2.3.1.191). Genes: lpxD (PAND9192_03578, A0A1Y6MP02)
  a UDP-3-O-[(3R)-3-hydroxyacyl]-alpha-D-glucosamine + a (3R)-hydroxyacyl-[ACP] = a UDP-2-N,3-O-bis[(3R)-3-hydroxyacyl]-alpha-D-glucosamine + holo-[ACP] + H(+) [RHEA:53836]
Member: lipid-A-disaccharide synthase (EC 2.4.1.182). Genes: lpxB (PAND9192_03575, A0A1Y6MP35)
  a lipid X + a UDP-2-N,3-O-bis[(3R)-3-hydroxyacyl]-alpha-D-glucosamine = a lipid A disaccharide + UDP + H(+) [RHEA:67828]
